MapMan bin: DNA damage response > nonhomologous end-joining (NHEJ) repair
Species: Allium sativum
Database: MapMan bin assignment (PLAZA 5.0)
Identifier: 14.4
Parent bin: DNA damage response
Child terms with annotated genes: DNA damage response > nonhomologous end-joining (NHEJ) repair > Ku70-Ku80 helicase complex (2); DNA damage response > nonhomologous end-joining (NHEJ) repair > KU-helicase-associated DNA exonuclease (WEX) (2); DNA damage response > nonhomologous end-joining (NHEJ) repair > LIG4-XRCC4 ligase complex (1); DNA damage response > nonhomologous end-joining (NHEJ) repair > protein ADP-ribosyltransferase (PARP3) (1); DNA damage response > nonhomologous end-joining (NHEJ) repair > DNA ligase (LIG6) (1)

DNA damage response > nonhomologous end-joining (NHEJ) repair > Ku70-Ku80 helicase complex (2):
- Asa5G00982
- Asa7G02543

DNA damage response > nonhomologous end-joining (NHEJ) repair > KU-helicase-associated DNA exonuclease (WEX) (2):
- Asa7G01653
- Asa0G04214

DNA damage response > nonhomologous end-joining (NHEJ) repair > LIG4-XRCC4 ligase complex (1):
- Asa6G00158

DNA damage response > nonhomologous end-joining (NHEJ) repair > protein ADP-ribosyltransferase (PARP3) (1):
- Asa7G05625

DNA damage response > nonhomologous end-joining (NHEJ) repair > DNA ligase (LIG6) (1):
Asa3G03586
